Protein lipoylation via exogenous pathway in Pygocentrus nattereri

Class: Protein modification. Proteins placed by automatic annotation (unreviewed entries).

Sub-pathway: protein N(6)-(lipoyl)lysine from lipoate
Step 2 of 2: lipoyl amidotransferase (EC 2.3.1.200). Genes: ENSPNAG00000023826.2 (A0A3B4EGT8)
  N(6)-[(R)-lipoyl]-L-lysyl-[glycine-cleavage complex H protein] + L-lysyl-[lipoyl-carrier protein] = L-lysyl-[glycine-cleavage complex H protein] + N(6)-[(R)-lipoyl]-L-lysyl-[lipoyl-carrier protein] [RHEA:16413]
  (R)-lipoyl-5'-AMP + L-lysyl-[lipoyl-carrier protein] = N(6)-[(R)-lipoyl]-L-lysyl-[lipoyl-carrier protein] + AMP + 2 H(+) [RHEA:20473]
